Organism: Rattus norvegicus (translated from human by orthology)
Evidence: text mining, prediction, high-throughput screens or automatic expansion of pathway diagrams; not curated as such by hand

Text-mined or predicted regulation:
Transcription factors without a cited paper, each regulates transcription of [this gene product]: A0A8I5ZMQ8, Gata2, Gata3 [PAZAR, ReMap, DoRothEA confidence B]; A0A8I6ADX8, A0A8I6AKC1, A6HB98, A6HID6, A6K0R2, Ascl1, Cdx2, Eomes, Foxp1, Gata6, Mafb, Meis1, Ncoa3, Pdx1, Sox11, Thap1, Znf750 [ReMap, DoRothEA confidence D]; A6IHU9, Egr1, Ets1, Foxa1, Hnf4a, Mitf, Prdm14, Runx1, Spi1, Tal1, Tfap2c, Zfp263 [PAZAR, DoRothEA confidence D]
Phosphorylation at Ser324 by Wnk1 [PhosphoNetworks]

Target: Stk39
Identifier: O88506
Protein name: STE20/SPS1-related proline-alanine-rich protein kinase